Glycolate biosynthesis in Mixta tenebrionis

Class: Organic acid metabolism. Proteins placed by automatic annotation (unreviewed entries).

Sub-pathway: glycolate from 2-phosphoglycolate
Step 1 of 1: phosphoglycolate phosphatase (EC 3.1.3.18). Genes: FKM52_12180 (A0A506V8U0)
  2-phosphoglycolate + H2O = glycolate + phosphate [RHEA:14369]
